Organism: Sphingobacterium nematocida. Proteins placed by automatic annotation (unreviewed entries).

Sub-pathway: GMP from XMP (L-Gln route)
Step 1 of 1: GMP synthase (glutamine-hydrolyzing) (EC 6.3.5.2). Genes: guaA (SAMN05660841_02294, A0A1T5E0F3)
  XMP + L-glutamine + ATP + H2O = GMP + L-glutamate + AMP + diphosphate + 2 H(+) [RHEA:11680]

Pathway: GMP biosynthesis (purine metabolism) in Sphingobacterium nematocida.
